Pathway: Fatty acid biosynthesis - Chlamydia psittaci 6BC
KEGG pathway chp00061
Organism: Chlamydia psittaci 6BC (Prokaryotes > Bacteria > Chlamydiota > Chlamydia)
Genes are placed on KEGG's reference pathway by orthology. The organism may not use every step.
Only part of this genome's gene assignments is listed here.
Class: Metabolism > Lipid metabolism

Fatty acid biosynthesis, elongation (module M00083, complete in this genome):
(1) Acetyl-[acyl-carrier protein] + Malonyl-[acyl-carrier protein] => Acetoacetyl-[acp]. Acetyl-[acyl-carrier protein] + Malonyl-[acyl-carrier protein] <=> Acetoacetyl-[acp] + CO2 + Acyl-carrier protein (R04355, EC 2.3.1.179). Catalysed by 3-oxoacyl-[acyl-carrier-protein] synthase II: fabF (CPSIT_0899).
(2) Acetoacetyl-[acp] <=> (3R)-3-Hydroxybutanoyl-[acyl-carrier protein]. (3R)-3-Hydroxybutanoyl-[acyl-carrier protein] + NADP+ <=> Acetoacetyl-[acp] + NADPH + H+ (R04533, EC 1.1.1.100). Catalysed by 3-oxoacyl-[acyl-carrier protein] reductase: fabG (CPSIT_0527), CPSIT_0761.
(3) (3R)-3-Hydroxybutanoyl-[acyl-carrier protein] <=> But-2-enoyl-[acyl-carrier protein]. (3R)-3-Hydroxybutanoyl-[acyl-carrier protein] <=> But-2-enoyl-[acyl-carrier protein] + H2O (R04428, EC 4.2.1.59). Catalysed by 3-hydroxyacyl-[acyl-carrier-protein] dehydratase: fabZ (CPSIT_0101).
(4) But-2-enoyl-[acyl-carrier protein] <=> Butyryl-[acp]. Butyryl-[acp] + NAD+ <=> But-2-enoyl-[acyl-carrier protein] + NADH + H+ (R04429, EC 1.3.1.9). Catalysed by enoyl-[acyl-carrier protein] reductase I: CPSIT_0420. Alternatively: Butyryl-[acp] + NADP+ <=> But-2-enoyl-[acyl-carrier protein] + NADPH + H+ (R04430, EC 1.3.1.10). Catalysed by enoyl-[acyl-carrier protein] reductase I: CPSIT_0420.
(5) Butyryl-[acp] + Malonyl-[acyl-carrier protein] => 3-Oxohexanoyl-[acp]. Butyryl-[acp] + Malonyl-[acyl-carrier protein] <=> 3-Oxohexanoyl-[acp] + CO2 + Acyl-carrier protein (R04952, EC 2.3.1.179). Catalysed by 3-oxoacyl-[acyl-carrier-protein] synthase II: fabF.
(6) 3-Oxohexanoyl-[acp] <=> (3R)-3-Hydroxyhexanoyl-[acyl-carrier protein]. (3R)-3-Hydroxyhexanoyl-[acyl-carrier protein] + NADP+ <=> 3-Oxohexanoyl-[acp] + NADPH + H+ (R04953, EC 1.1.1.100). Catalysed by 3-oxoacyl-[acyl-carrier protein] reductase: fabG, CPSIT_0761.
(7) (3R)-3-Hydroxyhexanoyl-[acyl-carrier protein] <=> trans-Hex-2-enoyl-[acp]. (3R)-3-Hydroxyhexanoyl-[acyl-carrier protein] <=> trans-Hex-2-enoyl-[acp] + H2O (R04954, EC 4.2.1.59). Catalysed by 3-hydroxyacyl-[acyl-carrier-protein] dehydratase: fabZ.
(8) trans-Hex-2-enoyl-[acp] <=> Hexanoyl-[acp]. Hexanoyl-[acp] + NAD+ <=> trans-Hex-2-enoyl-[acp] + NADH + H+ (R04955, EC 1.3.1.9). Catalysed by enoyl-[acyl-carrier protein] reductase I: CPSIT_0420. Alternatively: Hexanoyl-[acp] + NADP+ <=> trans-Hex-2-enoyl-[acp] + NADPH + H+ (R04956, EC 1.3.1.10). Catalysed by enoyl-[acyl-carrier protein] reductase I: CPSIT_0420.
(9) Hexanoyl-[acp] + Malonyl-[acyl-carrier protein] => 3-Oxooctanoyl-[acp]. Hexanoyl-[acp] + Malonyl-[acyl-carrier protein] <=> 3-Oxooctanoyl-[acp] + CO2 + Acyl-carrier protein (R04957, EC 2.3.1.179). Catalysed by 3-oxoacyl-[acyl-carrier-protein] synthase II: fabF.
(10) 3-Oxooctanoyl-[acp] <=> (3R)-3-Hydroxyoctanoyl-[acyl-carrier protein]. (3R)-3-Hydroxyoctanoyl-[acyl-carrier protein] + NADP+ <=> 3-Oxooctanoyl-[acp] + NADPH + H+ (R04536, EC 1.1.1.100). Catalysed by 3-oxoacyl-[acyl-carrier protein] reductase: fabG, CPSIT_0761.
(11) (3R)-3-Hydroxyoctanoyl-[acyl-carrier protein] <=> trans-Oct-2-enoyl-[acp]. (3R)-3-Hydroxyoctanoyl-[acyl-carrier protein] <=> trans-Oct-2-enoyl-[acp] + H2O (R04537, EC 4.2.1.59). Catalysed by 3-hydroxyacyl-[acyl-carrier-protein] dehydratase: fabZ.
(12) trans-Oct-2-enoyl-[acp] <=> Octanoyl-[acp]. Octanoyl-[acp] + NAD+ <=> trans-Oct-2-enoyl-[acp] + NADH + H+ (R04958, EC 1.3.1.9). Catalysed by enoyl-[acyl-carrier protein] reductase I: CPSIT_0420. Alternatively: Octanoyl-[acp] + NADP+ <=> trans-Oct-2-enoyl-[acp] + NADPH + H+ (R04959, EC 1.3.1.10). Catalysed by enoyl-[acyl-carrier protein] reductase I: CPSIT_0420.
(13) Octanoyl-[acp] + Malonyl-[acyl-carrier protein] => 3-Oxodecanoyl-[acp]. Octanoyl-[acp] + Malonyl-[acyl-carrier protein] <=> 3-Oxodecanoyl-[acp] + CO2 + Acyl-carrier protein (R04960, EC 2.3.1.179). Catalysed by 3-oxoacyl-[acyl-carrier-protein] synthase II: fabF.
(14) 3-Oxodecanoyl-[acp] <=> (3R)-3-Hydroxydecanoyl-[acyl-carrier protein]. (3R)-3-Hydroxydecanoyl-[acyl-carrier protein] + NADP+ <=> 3-Oxodecanoyl-[acp] + NADPH (R04534, EC 1.1.1.100). Catalysed by 3-oxoacyl-[acyl-carrier protein] reductase: fabG, CPSIT_0761.
(15) (3R)-3-Hydroxydecanoyl-[acyl-carrier protein] <=> trans-Dec-2-enoyl-[acp]. (3R)-3-Hydroxydecanoyl-[acyl-carrier protein] <=> trans-Dec-2-enoyl-[acp] + H2O (R04535, EC 4.2.1.59). Catalysed by 3-hydroxyacyl-[acyl-carrier-protein] dehydratase: fabZ.
(16) trans-Dec-2-enoyl-[acp] <=> Decanoyl-[acp]. Decanoyl-[acp] + NAD+ <=> trans-Dec-2-enoyl-[acp] + NADH + H+ (R04961, EC 1.3.1.9). Catalysed by enoyl-[acyl-carrier protein] reductase I: CPSIT_0420. Alternatively: Decanoyl-[acp] + NADP+ <=> trans-Dec-2-enoyl-[acp] + NADPH + H+ (R04962, EC 1.3.1.10). Catalysed by enoyl-[acyl-carrier protein] reductase I: CPSIT_0420.
(17) Decanoyl-[acp] + Malonyl-[acyl-carrier protein] => 3-Oxododecanoyl-[acp]. Decanoyl-[acp] + Malonyl-[acyl-carrier protein] <=> 3-Oxododecanoyl-[acp] + CO2 + Acyl-carrier protein (R04963, EC 2.3.1.179). Catalysed by 3-oxoacyl-[acyl-carrier-protein] synthase II: fabF.
(18) 3-Oxododecanoyl-[acp] <=> (3R)-3-Hydroxydodecanoyl-[acyl-carrier protein]. (3R)-3-Hydroxydodecanoyl-[acyl-carrier protein] + NADP+ <=> 3-Oxododecanoyl-[acp] + NADPH + H+ (R04964, EC 1.1.1.100). Catalysed by 3-oxoacyl-[acyl-carrier protein] reductase: fabG, CPSIT_0761.
(19) (3R)-3-Hydroxydodecanoyl-[acyl-carrier protein] <=> trans-Dodec-2-enoyl-[acp]. (3R)-3-Hydroxydodecanoyl-[acyl-carrier protein] <=> trans-Dodec-2-enoyl-[acp] + H2O (R04965, EC 4.2.1.59). Catalysed by 3-hydroxyacyl-[acyl-carrier-protein] dehydratase: fabZ.
(20) trans-Dodec-2-enoyl-[acp] <=> Dodecanoyl-[acyl-carrier protein]. Dodecanoyl-[acyl-carrier protein] + NAD+ <=> trans-Dodec-2-enoyl-[acp] + NADH + H+ (R04724, EC 1.3.1.9). Catalysed by enoyl-[acyl-carrier protein] reductase I: CPSIT_0420. Alternatively: Dodecanoyl-[acyl-carrier protein] + NADP+ <=> trans-Dodec-2-enoyl-[acp] + NADPH + H+ (R04725, EC 1.3.1.10). Catalysed by enoyl-[acyl-carrier protein] reductase I: CPSIT_0420.
(21) Dodecanoyl-[acyl-carrier protein] + Malonyl-[acyl-carrier protein] => 3-Oxotetradecanoyl-[acp]. Dodecanoyl-[acyl-carrier protein] + Malonyl-[acyl-carrier protein] <=> 3-Oxotetradecanoyl-[acp] + CO2 + Acyl-carrier protein (R04726, EC 2.3.1.179). Catalysed by 3-oxoacyl-[acyl-carrier-protein] synthase II: fabF.
(22) 3-Oxotetradecanoyl-[acp] <=> (3R)-3-Hydroxytetradecanoyl-[acyl-carrier protein]. (3R)-3-Hydroxytetradecanoyl-[acyl-carrier protein] + NADP+ <=> 3-Oxotetradecanoyl-[acp] + NADPH + H+ (R04566, EC 1.1.1.100). Catalysed by 3-oxoacyl-[acyl-carrier protein] reductase: fabG, CPSIT_0761.
(23) (3R)-3-Hydroxytetradecanoyl-[acyl-carrier protein] <=> trans-Tetradec-2-enoyl-[acp]. (3R)-3-Hydroxytetradecanoyl-[acyl-carrier protein] <=> trans-Tetradec-2-enoyl-[acp] + H2O (R04568, EC 4.2.1.59). Catalysed by 3-hydroxyacyl-[acyl-carrier-protein] dehydratase: fabZ.
(24) trans-Tetradec-2-enoyl-[acp] <=> Tetradecanoyl-[acp]. Tetradecanoyl-[acp] + NAD+ <=> trans-Tetradec-2-enoyl-[acp] + NADH + H+ (R04966, EC 1.3.1.9). Catalysed by enoyl-[acyl-carrier protein] reductase I: CPSIT_0420. Alternatively: Tetradecanoyl-[acp] + NADP+ <=> trans-Tetradec-2-enoyl-[acp] + NADPH + H+ (R04967, EC 1.3.1.10). Catalysed by enoyl-[acyl-carrier protein] reductase I: CPSIT_0420.
(25) Tetradecanoyl-[acp] + Malonyl-[acyl-carrier protein] => 3-Oxohexadecanoyl-[acp]. Tetradecanoyl-[acp] + Malonyl-[acyl-carrier protein] <=> 3-Oxohexadecanoyl-[acp] + CO2 + Acyl-carrier protein (R04968, EC 2.3.1.179). Catalysed by 3-oxoacyl-[acyl-carrier-protein] synthase II: fabF.
(26) 3-Oxohexadecanoyl-[acp] <=> (3R)-3-Hydroxypalmitoyl-[acyl-carrier protein]. (3R)-3-Hydroxypalmitoyl-[acyl-carrier protein] + NADP+ <=> 3-Oxohexadecanoyl-[acp] + NADPH + H+ (R04543, EC 1.1.1.100). Catalysed by 3-oxoacyl-[acyl-carrier protein] reductase: fabG, CPSIT_0761.
(27) (3R)-3-Hydroxypalmitoyl-[acyl-carrier protein] <=> trans-Hexadec-2-enoyl-[acp]. (3R)-3-Hydroxypalmitoyl-[acyl-carrier protein] <=> trans-Hexadec-2-enoyl-[acp] + H2O (R04544, EC 4.2.1.59). Catalysed by 3-hydroxyacyl-[acyl-carrier-protein] dehydratase: fabZ.
(28) trans-Hexadec-2-enoyl-[acp] <=> Hexadecanoyl-[acp]. Hexadecanoyl-[acp] + NAD+ <=> trans-Hexadec-2-enoyl-[acp] + NADH + H+ (R04969, EC 1.3.1.9). Catalysed by enoyl-[acyl-carrier protein] reductase I: CPSIT_0420. Alternatively: Hexadecanoyl-[acp] + NADP+ <=> trans-Hexadec-2-enoyl-[acp] + NADPH + H+ (R04970, EC 1.3.1.10). Catalysed by enoyl-[acyl-carrier protein] reductase I: CPSIT_0420.

Fatty acid biosynthesis, initiation (module M00082, complete in this genome):
(1) Acetyl-CoA <=> Malonyl-CoA. ATP + Acetyl-CoA + HCO3- <=> ADP + Orthophosphate + Malonyl-CoA (R00742, EC 6.4.1.2). Catalysed by acetyl-CoA carboxylase, biotin carboxylase subunit: accC (CPSIT_0598); acetyl-CoA carboxylase carboxyl transferase subunit alpha: accA (CPSIT_0412); acetyl-CoA carboxylase carboxyl transferase subunit beta: accD (CPSIT_0375); acetyl-CoA carboxylase biotin carboxyl carrier protein: accB (CPSIT_0597).
(2) Malonyl-CoA => Malonyl-[acyl-carrier protein]. Malonyl-CoA + Acyl-carrier protein <=> CoA + Malonyl-[acyl-carrier protein] (R01626, EC 2.3.1.39). Catalysed by [acyl-carrier-protein] S-malonyltransferase: fabD (CPSIT_0526).
(3) From the substrate of step 1: Acetyl-CoA => Acetyl-[acyl-carrier protein]. Reaction R01624.
(4) Acetyl-[acyl-carrier protein] + Malonyl-[acyl-carrier protein] => Acetoacetyl-[acp]. Reaction R04355 (fabF), as in step 1 of module M00083.
- Alternative to steps 3-4: Acetyl-CoA + Malonyl-[acyl-carrier protein] => Acetoacetyl-[acp]. Acetyl-CoA + Malonyl-[acyl-carrier protein] <=> Acetoacetyl-[acp] + CoA + CO2 (R10707, EC 2.3.1.180). Catalysed by 3-oxoacyl-[acyl-carrier-protein] synthase III: fabH (CPSIT_0525).

Further reactions:
- Acyl-[acyl-carrier protein] + Malonyl-[acyl-carrier protein] => 3-Oxoacyl-[acyl-carrier protein]. Acyl-[acyl-carrier protein] + Malonyl-[acyl-carrier protein] <=> 3-Oxoacyl-[acyl-carrier protein] + CO2 + Acyl-carrier protein (R02768, EC 2.3.1.179). Catalysed by 3-oxoacyl-[acyl-carrier-protein] synthase II: fabF.
- 3-Oxoacyl-[acyl-carrier protein] <=> (3R)-3-Hydroxyacyl-[acyl-carrier protein]. (3R)-3-Hydroxyacyl-[acyl-carrier protein] + NADP+ <=> 3-Oxoacyl-[acyl-carrier protein] + NADPH + H+ (R02767, EC 1.1.1.100). Catalysed by 3-oxoacyl-[acyl-carrier protein] reductase: fabG, CPSIT_0761.
- (3R)-3-Hydroxyacyl-[acyl-carrier protein] <=> trans-2,3-Dehydroacyl-[acyl-carrier protein]. (3R)-3-Hydroxyacyl-[acyl-carrier protein] <=> trans-2,3-Dehydroacyl-[acyl-carrier protein] + H2O (R10208, EC 4.2.1.59). Catalysed by 3-hydroxyacyl-[acyl-carrier-protein] dehydratase: fabZ.
- trans-2,3-Dehydroacyl-[acyl-carrier protein] <=> Acyl-[acyl-carrier protein]. Acyl-[acyl-carrier protein] + NAD+ <=> trans-2,3-Dehydroacyl-[acyl-carrier protein] + NADH + H+ (R01403, EC 1.3.1.9). Catalysed by enoyl-[acyl-carrier protein] reductase I: CPSIT_0420.
- trans-2,3-Dehydroacyl-[acyl-carrier protein] <=> Acyl-[acyl-carrier protein]. Acyl-[acyl-carrier protein] + NADP+ <=> trans-2,3-Dehydroacyl-[acyl-carrier protein] + NADPH + H+ (R01404, EC 1.3.1.10). Catalysed by enoyl-[acyl-carrier protein] reductase I: CPSIT_0420.
- Hexadecanoyl-[acp] + Malonyl-[acyl-carrier protein] => 3-Oxostearoyl-[acp]. Hexadecanoyl-[acp] + Malonyl-[acyl-carrier protein] <=> 3-Oxostearoyl-[acp] + Acyl-carrier protein + CO2 (R07762, EC 2.3.1.179). Catalysed by 3-oxoacyl-[acyl-carrier-protein] synthase II: fabF.
- 3-Oxostearoyl-[acp] <=> (3R)-3-Hydroxyoctadecanoyl-[acyl-carrier protein]. 3-Oxostearoyl-[acp] + NADPH + H+ <=> (3R)-3-Hydroxyoctadecanoyl-[acyl-carrier protein] + NADP+ (R07763, EC 1.1.1.100). Catalysed by 3-oxoacyl-[acyl-carrier protein] reductase: fabG, CPSIT_0761.
- (3R)-3-Hydroxyoctadecanoyl-[acyl-carrier protein] <=> (2E)-Octadecenoyl-[acp]. (3R)-3-Hydroxyoctadecanoyl-[acyl-carrier protein] <=> (2E)-Octadecenoyl-[acp] + H2O (R07764, EC 2.3.1.-, 4.2.1.-). Catalysed by 3-hydroxyacyl-[acyl-carrier-protein] dehydratase: fabZ.
- (2E)-Octadecenoyl-[acp] <=> Octadecanoyl-[acyl-carrier protein]. (2E)-Octadecenoyl-[acp] + NADH + H+ <=> Octadecanoyl-[acyl-carrier protein] + NAD+ (R07765, EC 1.3.1.9). Catalysed by enoyl-[acyl-carrier protein] reductase I: CPSIT_0420.

Modules complete in this genome:
- Fatty acid biosynthesis, initiation (M00082)
- Fatty acid biosynthesis, elongation (M00083)
